pentose phosphate pathway (oxidative branch) I

Organism: Malus domestica
Source: MdomesticaCyc enzyme list, placed on PMN pathways by enzyme name (computationally predicted pathway/genome database)

Reactions in order:
1. D-glucopyranose 6-phosphate + NADP+ => 6-phospho D-glucono-1,5-lactone + NADPH + H+ (EC 1.1.1.49; GLU6PDEHYDROG-RXN)
   enzyme: NADP+-dependent glucose-6-phosphate dehydrogenase, encoded by MD04G1016000, MD04G1189800, MD09G1017200, MD09G1126100, MD13G1122800, MD16G1123600, MD17G1017900
2. 6-phospho D-glucono-1,5-lactone + H2O => H+ + D-gluconate 6-phosphate (EC 3.1.1.31; 6PGLUCONOLACT-RXN)
   enzyme: 6-phosphogluconolactonase, encoded by MD01G1226300, MD07G1296700, MD13G1060200, MD16G1059500
3. D-gluconate 6-phosphate + NADP+ => D-ribulose 5-phosphate + CO2 + NADPH (EC 1.1.1.44; RXN-9952)
   enzyme: 6-phosphogluconate dehydrogenase, decarboxylating, encoded by MD06G1098700, MD06G1098800, MD09G1078700, MD14G1117900, MD17G1068900

Genes (16): MD04G1016000, MD04G1189800, MD09G1017200, MD09G1126100, MD13G1122800, MD16G1123600, MD17G1017900, MD01G1226300, MD07G1296700, MD13G1060200, MD16G1059500, MD06G1098700, MD06G1098800, MD09G1078700, MD14G1117900, MD17G1068900

Identifier: OXIDATIVEPENT-PWY
Pathway class: Pentose Phosphate Pathways
Part of: pentose phosphate pathway
Linked pathways: D-ribulose 5-phosphate -> pentose phosphate pathway (non-oxidative branch); D-gluconate 6-phosphate -> Entner-Doudoroff shunt
Evidence in the reference record: experimental

Summary (from the reference record of this pathway):
General Information: The pentose phosphate pathway is an alternative way of oxidizing glucose. This oxidation is coupled with NADPH synthesis. The pathway has two primary reaction sequences: the pentose phosphate pathway (oxidative branch) I and the pentose phosphate pathway (non-oxidative branch). In the former (the branch represented here), β-D-glucose 6-phosphate is oxidized to D-ribulose 5-phosphate; this step is the source of reducing equivalents for biosynthesis reactions in the shape of NADPH. The subsequent non-oxidative portion represents a series of transaldolase and transketolase reactions, in which D-ribulose 5-phosphate is converted into β-D-fructofuranose 6-phosphate and D-glyceraldehyde 3-phosphate. As a result this pathway is a source of reducing power and is also important for the conversion of hexoses to pentoses. This pathway is usually understood to be cytosolic. However, it was shown in spinach that the complete set of pentose phosphate pathway enzymes could be found in the chloroplasts of leaf cells, whereas only enzymes covering the first two steps of the pathway could be found in the cytosol [PMID 12228497].
